Path2Models BMID000000141282: Polycyclic aromatic hydrocarbon degradation
Organism: Neosartorya fischeri (strain ATCC 1020 / DSM 3700 / FGSC A1164 / NRRL 181)
2 reactions and 7 genes.
The model assigns no subsystems; reactions are grouped by the KEGG pathway of their KEGG reaction, so a group may be only a fragment of its pathway. Arrows are two-way because the pipeline did not curate directions.

1. salicylate,NADH:oxygen oxidoreductase (1-hydroxylating, decarboxylating) (MNXR7212_i), EC 1.14.13.1
   2 H(+) + NADH(2-) + salicylate + dioxygen <=> CO(2) + catechol + H2O + NAD(+)  (intracellular)
   Genes: NFIA_002410 or NFIA_002580 or NFIA_013130 or NFIA_034000 or NFIA_034320 or NFIA_081110 or NFIA_082020
   KEGG R00818

2. 1-hydroxy-2-naphthoate,NADH:oxygen oxidoreductase (2-hydroxylating, decarboxylating) (MNXR16236_i), EC 1.14.13.1, 1.14.13.135
   2 H(+) + NADH(2-) + 1-hydroxy-2-naphthoate + dioxygen <=> CO(2) + H2O + NAD(+) + naphthalene-1,2-diol  (intracellular)
   Genes: NFIA_002410 or NFIA_002580 or NFIA_013130 or NFIA_034000 or NFIA_034320 or NFIA_081110 or NFIA_082020
   KEGG R05632

Genes: NFIA_002410, NFIA_002580, NFIA_013130, NFIA_034000, NFIA_034320, NFIA_081110, NFIA_082020